Tetrahydrofolate biosynthesis in Brevibacterium iodinum ATCC 49514

Class: Cofactor biosynthesis. Proteins placed by automatic annotation (unreviewed entries).

Sub-pathway: 2-amino-4-hydroxy-6-hydroxymethyl-7,8-dihydropteridine diphosphate from 7,8-dihydroneopterin triphosphate
Step 4 of 4: 2-amino-4-hydroxy-6-hydroxymethyldihydropteridine diphosphokinase (EC 2.7.6.3); dihydroneopterin aldolase (EC 4.1.2.25). Genes: BI49514_01559 (A0A2H1J2A0)
  6-hydroxymethyl-7,8-dihydropterin + ATP = (7,8-dihydropterin-6-yl)methyl diphosphate + AMP + H(+) [RHEA:11412]
  7,8-dihydroneopterin = 6-hydroxymethyl-7,8-dihydropterin + glycolaldehyde [RHEA:10540]

Sub-pathway: 7,8-dihydrofolate from 2-amino-4-hydroxy-6-hydroxymethyl-7,8-dihydropteridine diphosphate and 4-aminobenzoate
Step 1 of 2: dihydropteroate synthase (EC 2.5.1.15). Genes: BI49514_01558 (A0A2H1J289)
  (7,8-dihydropterin-6-yl)methyl diphosphate + 4-aminobenzoate = 7,8-dihydropteroate + diphosphate [RHEA:19949]
